Organism: Paramixta manurensis. Proteins placed by automatic annotation (unreviewed entries).

Other members. Genes: efp (PMPD1_3931, A0A6M8UM11)

Pathway: polypeptide chain elongation (protein biosynthesis) in Paramixta manurensis.
